MapMan bin: Nucleotide metabolism > pyrimidines > de novo biosynthesis > aspartate transcarbamoylase
Species: Helianthus annuus
Database: MapMan bin assignment (PLAZA 5.0)
Identifier: 6.2.1.2
Parent bin: Nucleotide metabolism > pyrimidines > de novo biosynthesis

Genes assigned to this bin (2):
- HanXRQChr08g0233571
- HanXRQChr15g0470591
